EMBL GEMs Streptacidiphilus albus JL83: genome-scale metabolic model of Streptacidiphilus albus JL83
Built automatically with CarveMe from the RefSeq genome (Machado et al. 2018, PMID 30192979).

The model has 1646 reactions, 1153 metabolites and 1053 genes. Metabolites by compartment: cytosol 836, periplasm 159, extracellular space 158.
The model file names no subsystems; reactions are grouped by the subsystem or pathway that their identifiers have in BiGG, VMH, KEGG or MetaCyc, so a group may be only a fragment of its pathway.

Subsystems (reactions, genes):
- Exchange and demand reactions: 160, 0
- Cofactor and Prosthetic Group Biosynthesis: 131, 128
- Transport, Inner Membrane: 122, 81
- Alternate Carbon Metabolism: 105, 117
- Cell Envelope Biosynthesis: 98, 53
- Glycerophospholipid metabolism: 88, 19
- Transport: 85, 86
- Nucleotide Salvage Pathway: 83, 65
- Transport, Outer Membrane Porin: 51, 2
- Membrane Lipid Metabolism: 51, 42
- Transport, extracellular: 38, 27
- Arginine and proline metabolism: 33, 38
- Murein Recycling: 29, 19
- Inorganic Ion Transport and Metabolism: 29, 25
- Purine and Pyrimidine Biosynthesis: 22, 30
- Valine, leucine, and isoleucine metabolism: 21, 20
- Reactions with no subsystem: 21, 17
- Glycolysis / Gluconeogenesis: 20, 33
- Tyrosine, Tryptophan, and Phenylalanine Metabolism: 20, 26
- Histidine metabolism: 17, 19
- Oxidative Phosphorylation: 16, 24
- Pyruvate metabolism: 13, 18
- Threonine and Lysine Metabolism: 13, 21
- Methionine Metabolism: 12, 12
- Membrane Metabolism: 12, 4
- Citric Acid Cycle: 11, 20
- Cysteine Metabolism: 11, 17
- Pentose phosphate pathway: 11, 14
- Folate Metabolism: 11, 11
- Murein Biosynthesis: 11, 6
- Vitamins and Cofactor Biosynthesis: 10, 8
- Glycine and Serine Metabolism: 10, 19
- Transport, Outer Membrane: 9, 1
- Nitrogen metabolism: 9, 10
- Carbohydrates and related molecules: 8, 5
- Aromatic Compound degradation: 7, 7
- Alanine and Aspartate Metabolism: 7, 15
- Redox Metabolism: 7, 8
- Phosphate and sulfur: 7, 1
- Central Metabolism: 7, 13
- Anaplerotic Reactions: 7, 8
- Tyrosine metabolism: 6, 9
- PHAs Metabolism: 6, 1
- Aromatic Compounds Degradation, B Ketoadipate pathway: 6, 6
- 4 hydroxyphenylacetate catabolism: 6, 5
- Lipids: 6, 7
- Lysine metabolism: 6, 6
- Fatty Acid Metabolism: 6, 3
- Fatty acid activation: 6, 7
- Glutamate metabolism: 6, 12
- Polyprenyl Metabolism: 5, 3
- Valine, leucine and isoleucine degradation: 5, 3
- Pentose and glucuronate interconversions: 4, 4
- Sulfur metabolism: 4, 4
- Methylglyoxal Metabolism: 4, 9
- Pyrimidine metabolism: 4, 3
- Galactose metabolism: 4, 2
- Glyoxylate Metabolism: 4, 3
- Glycine, serine, alanine, and threonine metabolism: 4, 4
- Aromatic Acid Breakdown: 3, 2
- Fatty Acid Degradation: 3, 9
- Riboflavin metabolism: 3, 5
- Propanoate metabolism: 3, 9
- Nucleotide Metabolism: 3, 4
- Amino Acid Metabolism: 3, 5
- Purine metabolism: 3, 2
- Glycine, serine and threonine metabolism: 3, 4
- Starch and sucrose metabolism: 3, 3
- Membrane bioenergetics: 3, 3
- Amino acids and related molecules: 3, 1
- Fructose and mannose metabolism: 3, 5
- Energy Metabolism: 3, 1
- Fatty acid synthesis: 3, 2
- TCA cycle: 3, 3
- Glycolysis: 2, 2
- Nucleotides: 2, 3
- Purine synthesis: 2, 1
- Thiamine metabolism: 2, 2
- Coenzymes and prosthetic groups: 2, 2
- Glycerolipid metabolism: 2, 5
- Tryptophan metabolism: 2, 5
- Alternate Carbon and Nitrogen source, Amines and Polyamines Metabolism: 2, 3
- Butanoate metabolism: 2, 5
- Putative Transporters: 2, 2
- Glucan Metabolism: 2, 2
- Glyoxylate and dicarboxylate metabolism: 2, 4
- Laminarine Metabolism: 2, 2
- Mannitol Metabolism: 2, 1
- Sugar Metabolism: 2, 2
- NAD Metabolism: 2, 1
- Biomass and maintenance functions: 2, 5
- Gluconeogenesis: 2, 3
- Respiration: 2, 2
- Xylan Metabolism: 2, 1
- Benzoate degradation: 1, 2
- Urea cycle and metabolism of amino groups: 1, 1
- Aminosugars metabolism: 1, 1
- IMP Biosynthesis: 1, 3
- Ubiquinone Biosynthesis: 1, 1
- Alanine, aspartate and glutamate metabolism: 1, 1
- Other Amino Acid Metabolism: 1, 2
- Transport, ABC system: 1, 3
- Folate biosynthesis: 1, 1
- UTP/CTP de novo Synthesis: 1, 1
- Methane metabolism: 1, 2
- Wood Ljungadhl Pathway: 1, 1
- Respiratory chain: 1, 2
- One carbon pool by folate: 1, 2
- Glutathione metabolism: 1, 1
- Terpenoid backbone biosynthesis: 1, 1
- Fatty acid elongation: 1, 2
- Photosynthesis: 1, 2
- Inositol phosphate metabolism: 1, 1
- 1 2 Propanediol Catabolism: 1, 1
- Inositol Metabolism: 1, 1
- Nicotinate and nicotinamide metabolism: 1, 1
- Channel-type facilitator: 1, 0
- Other: 1, 0
- Nitrite metabolism: 1, 1
- CoA Biosynthesis: 1, 1
- Vitamin B6 metabolism: 1, 1
- Pyridoxine Metabolism: 1, 1
- ATP-driven transport: 1, 3
- Alternate Carbon source: 1, 0
- Cofactor Metabolism: 1, 1
- Oxidoreduction of electron transfer metabolites: 1, 1
- Lipopolysaccharide biosynthesis: 1, 0
- Cofactor and Prosthetic Group Metabolism: 1, 4
- Aminosugar metabolism: 1, 2
- UREA CYCLE: 1, 3

Biomass reaction Biomass reaction: 0.000215957 10-Formyltetrahydrofolate + 0.497466 L-Alanine + 0.000215957 S-Adenosyl-L-methionine + 0.286451 L-Arginine + 0.233442 L-Asparagine + 0.233442 L-Aspartate + 52.4155 ATP + 0.00504062 Calcium + 0.00504062 Chloride + 0.000557809 Coenzyme A + 9.68419e-05 Co2+ + 0.129292 CTP + 0.000686609 Cu2+ + 0.0886878 L-Cysteine + 0.0253397 DATP + 0.0261638 DCTP + 0.0261638 DGTP + 0.0253397 DTTP + 0.000215957 Flavin adenine dinucleotide oxidized + 0.00650293 Fe2+ + 0.00756142 Fe3+ + 0.254849 L-Glutamine + 0.254849 L-Glutamate + 0.59329 Glycine + 0.208303 GTP + 47.0666 H2O + 0.0917461 L-Histidine + 0.281354 L-Isoleucine + 0.189029 Potassium + 0.436303 L-Leucine + 0.332324 L-Lysine + 0.148832 L-Methionine + 0.00840103 Magnesium + 0.000215957 5,10-Methylenetetrahydrofolate + 0.000669178 Mn2+ + 9.68419e-05 Menaquinol 8 + 0.00177318 Nicotinamide adenine dinucleotide + 0.000432883 Nicotinamide adenine dinucleotide phosphate + 0.179414 L-Phenylalanine + 0.214074 L-Proline + 0.000215957 Pyridoxal 5'-phosphate + 0.000215957 Riboflavin + 0.208977 L-Serine + 0.004201 Sulfate + 0.000215957 5,6,7,8-Tetrahydrofolate + 0.000215957 Thiamine diphosphate + 0.245675 L-Threonine + 0.0550478 L-Tryptophan + 0.133541 L-Tyrosine + 0.0968419 Undecaprenyl-diphospho-N-acetylmuramoyl-(N-acetylglucosamine)-L-ala-D-glu-meso-2,6-diaminopimeloyl-D-ala-D-ala + 0.139553 UTP + 0.409798 L-Valine + 0.000330231 Zinc => 52.2462 ADP + 52.2462 H+ + 52.242 Phosphate + 0.749462 Diphosphate